Flp/Tad pili in Megamonas hypermegale NCTC10570

Genome GCF_900187035.1 (Negativicutes); 1 of 12 orthologous groups present.

- CpaA, Flp/Tad pilus assembly peptidase CpaA/TadV (COG4960): CKV65_RS01475 (WP_036254874.1, 155 aa)
Not found in this genome: CpaB (COG3745), CpaC (COG4964), CpaE (COG4963), CpaF (COG4962), Flp (COG3847), RcpB (COG6008), TadB (COG4965), TadC (COG2064), TadD (COG5010), TadE (COG4961), TadF (COG6007)
